Organism: Methanothermus fervidus DSM 2088, genome GCF_000166095.1 (Euryarchaeota); 16 of 23 orthologous groups of one pathway present.

- AroD, 3-dehydroquinate dehydratase (COG0710; EC 4.2.1.10): MFER_RS05690 (WP_013414182.1, 220 aa)
- AroE, Shikimate 5-dehydrogenase (COG0169; EC 1.1.1.25): MFER_RS06265 (WP_013414284.1, 281 aa)
- AroK2, Archaeal shikimate kinase (COG1685; EC 2.7.1.71): MFER_RS03465 (WP_048060670.1, 285 aa)
- AroA, 5-enolpyruvylshikimate-3-phosphate synthase (COG0128; EC 2.5.1.19): MFER_RS01860 (WP_013413449.1, 423 aa)
- AroC, Chorismate synthase (COG0082; EC 4.2.3.5): MFER_RS06935 (WP_013413910.1, 368 aa)
- PheA, Chorismate mutase (COG1605; EC 5.4.99.5): MFER_RS03460 (WP_013413756.1, 97 aa)
- PheA2, Prephenate dehydratase (COG0077; EC 4.2.1.51): MFER_RS01240 (WP_013413323.1, 279 aa)
- TyrA, Prephenate dehydrogenase (COG0287; EC 1.3.1.12): MFER_RS03150 (WP_013413699.1, 437 aa)
- TrpE, Anthranilate/para-aminobenzoate synthases component I (COG0147): MFER_RS00515 (WP_048060525.1, 460 aa)
- PabA, Anthranilate/para-aminobenzoate synthase component II (glutamine amidotransferase) (COG0512): MFER_RS00510 (WP_013413179.1, 195 aa)
- TrpD, Anthranilate phosphoribosyltransferase glycosyltransferase domain (COG0547; EC 2.4.2.18): MFER_RS00485 (WP_013413174.1, 348 aa)
- TrpF, Phosphoribosylanthranilate isomerase (COG0135; EC 5.3.1.24): MFER_RS00500 (WP_013413177.1, 218 aa)
- TrpC, Indole-3-glycerol phosphate synthase (COG0134; EC 4.1.1.48): MFER_RS00505 (WP_013413178.1, 259 aa)
- TrpA, Tryptophan synthase alpha chain (COG0159; EC 4.2.1.20): MFER_RS00490 (WP_013413175.1, 275 aa)
- TrpB, Tryptophan synthase beta chain (COG0133; EC 4.2.1.20): MFER_RS00495 (WP_048060524.1, 392 aa)
- TrpB2, Predicted alternative tryptophan synthase beta-subunit (paralog of TrpB) (COG1350; EC 4.2.1.20): MFER_RS02895 (WP_048060553.1, 424 aa)
Not found in this genome: AroGA (COG2876), AroG1 (COG0722), AroG2 (COG3200), AroB (COG0337), AroQ (COG0757), AroK (COG0703), AroH (COG4401)

Pathway or system: Aromatic amino acid biosynthesis.
